Organism: Populus trichocarpa
Source: MapMan bin assignment (PLAZA 5.0)

Genes assigned to this bin (2):
- LOC112328511 (60S acidic ribosomal protein P0)
- LOC7474450 (60S acidic ribosomal protein P0)

MapMan bin: Protein biosynthesis > ribosome biogenesis > large ribosomal subunit (LSU) > LSU proteome > component RPP0
Identifier: 17.1.2.1.45
Parent bin: Protein biosynthesis > ribosome biogenesis > large ribosomal subunit (LSU) > LSU proteome
